Organism: Oceanobacillus piezotolerans. Proteins placed by automatic annotation (unreviewed entries).

Sub-pathway: 2-hydroxy-3-oxobutyl phosphate from D-ribulose 5-phosphate
Step 1 of 1: 3,4-dihydroxy-2-butanone-4-phosphate synthase (EC 4.1.99.12). Genes: ribB (D8M04_19290, A0A498D399)
  D-ribulose 5-phosphate = (2S)-2-hydroxy-3-oxobutyl phosphate + formate + H(+) [RHEA:18457]

Sub-pathway: 5-amino-6-(D-ribitylamino)uracil from GTP
Step 1 of 4: GTP cyclohydrolase II (EC 3.5.4.25). Genes: D8M04_17370 (A0A498D9T5)
  GTP + 4 H2O = 2,5-diamino-6-hydroxy-4-(5-phosphoribosylamino)-pyrimidine + formate + 2 phosphate + 3 H(+) [RHEA:23704]
Step 2 of 4: diaminohydroxyphosphoribosylaminopyrimidine deaminase (EC 3.5.4.26); 5-amino-6-(5-phosphoribosylamino)uracil reductase (EC 1.1.1.193). Genes: ribD (D8M04_17375, A0A498DDY5)
  2,5-diamino-6-hydroxy-4-(5-phosphoribosylamino)-pyrimidine + H2O + H(+) = 5-amino-6-(5-phospho-D-ribosylamino)uracil + NH4(+) [RHEA:21868]
  5-amino-6-(5-phospho-D-ribitylamino)uracil + NADP(+) = 5-amino-6-(5-phospho-D-ribosylamino)uracil + NADPH + H(+) [RHEA:17845]

Sub-pathway: riboflavin from 2-hydroxy-3-oxobutyl phosphate and 5-amino-6-(D-ribitylamino)uracil
Step 1 of 2: 6,7-dimethyl-8-ribityllumazine synthase (EC 2.5.1.78). Genes: ribH (D8M04_19285, A0A498D237)
  (2S)-2-hydroxy-3-oxobutyl phosphate + 5-amino-6-(D-ribitylamino)uracil = 6,7-dimethyl-8-(1-D-ribityl)lumazine + phosphate + 2 H2O + H(+) [RHEA:26152]

Pathway: riboflavin biosynthesis (cofactor biosynthesis) in Oceanobacillus piezotolerans.
